EMBL GEMs Thiomicrospira microaerophila ASL8 2: Nucleotide Salvage Pathway
Organism: Thiomicrospira microaerophila ASL8 2
73 reactions and 43 genes.
The model file names no subsystems; reactions are grouped by the subsystem or pathway that their identifiers have in BiGG, VMH, KEGG or MetaCyc, so a group may be only a fragment of its pathway.

1. Adenylate kinase, EC 2.7.4.3
   AMP + ATP ⇌ 2 ADP  (cytosol)
   Genes: WP_044413858.1

2. Adentylate kinase (GTP), EC 2.7.4.4
   AMP + GTP ⇌ ADP + GDP  (cytosol)
   Genes: WP_044413858.1

3. Adenylate cyclase, EC 4.6.1.1
   ATP → CAMP + Diphosphate  (cytosol)
   Genes: WP_044407952.1 or WP_044411867.1

4. 3',5'-cyclic-nucleotide phosphodiesterase, EC 3.1.4.53
   CAMP + H2O → AMP + H+  (cytosol)
   Genes: WP_044412607.1

5. Adenine phosphoribosyltransferase, EC 2.4.2.8
   Adenine + 5-Phospho-alpha-D-ribose 1-diphosphate → AMP + Diphosphate  (cytosol)
   Genes: WP_044408721.1

6. Ap4A synthetase, EC 2.7.7
   2 ATP + H+ → P1,P4-Bis(5'-adenosyl) tetraphosphate + Diphosphate  (cytosol)
   Genes: WP_044409561.1

7. Ap4A hydrolase, EC 3.6.1.41
   P1,P4-Bis(5'-adenosyl) tetraphosphate + H2O → 2 ADP + 2 H+  (cytosol)
   Genes: WP_044410950.1

8. ATP amine hydrolysis (spontaneous), EC 3.5.4.18
   ATP + H+ + H2O → ITP + Ammonium  (cytosol)
   Genes: none (spontaneous)

9. Adentylate kinase (ITP)
   AMP + ITP ⇌ ADP + IDP  (cytosol)
   Genes: WP_044413858.1

10. Nucleoside-triphosphatase (ITP), EC 3.6.1.5
   H2O + ITP → H+ + IDP + Phosphate  (cytosol)
   Genes: WP_044410968.1

11. Nucleoside triphosphate pyrophosphorylase (itp), EC 3.6.1.8
   H2O + ITP → H+ + IMP + Diphosphate  (cytosol)
   Genes: WP_044411756.1

12. 5'-nucleotidase (IMP), EC 3.1.3.5
   H2O + IMP → Inosine + Phosphate  (cytosol)
   Genes: WP_044406119.1 or WP_083945069.1

13. Insosine kinase, EC 2.7.1.73
   ATP + Inosine → ADP + H+ + IMP  (cytosol)

14. Cytosine deaminase, EC 3.5.4.1
   Cytosine + H+ + H2O → Ammonium + Uracil  (cytosol)
   Genes: WP_044407981.1

15. Deoxyuridine phosphorylase, EC 2.4.2.4
   Deoxyuridine + Phosphate ⇌ 2-Deoxy-D-ribose 1-phosphate + Uracil  (cytosol)

16. Purine-nucleoside phosphorylase (Deoxyinosine), EC 2.4.2.4
   Deoxyinosine + Phosphate ⇌ 2-Deoxy-D-ribose 1-phosphate + Hypoxanthine  (cytosol)

17. Uracil phosphoribosyltransferase, EC 2.4.2.9
   5-Phospho-alpha-D-ribose 1-diphosphate + Uracil → Diphosphate + UMP  (cytosol)
   Genes: WP_044407797.1

18. 5'-nucleotidase (UMP), EC 3.1.3.5
   H2O + UMP → Phosphate + Uridine  (cytosol)
   Genes: WP_044406119.1 or WP_044406300.1 or WP_083945069.1

19. Uridine kinase (GTP:Uridine), EC 2.7.1.48
   GTP + Uridine → GDP + H+ + UMP  (cytosol)

20. UMP kinase, EC 2.7.4.4
   ATP + UMP ⇌ ADP + UDP  (cytosol)
   Genes: WP_044406166.1 or WP_044411275.1

21. Cytidylate kinase (CMP), EC 2.7.4.25
   ATP + CMP ⇌ ADP + CDP  (cytosol)
   Genes: WP_044406166.1

22. Nucleoside-diphosphate kinase (ATP:CDP), EC 2.7.4.6
   ATP + CDP ⇌ ADP + CTP  (cytosol)
   Genes: WP_044410032.1 or WP_044413858.1

23. Nucleoside-triphosphatase (CTP), EC 3.6.1.5
   CTP + H2O → CDP + H+ + Phosphate  (cytosol)
   Genes: WP_044410968.1

24. Ribonucleoside-diphosphate reductase (CDP), EC 1.17.4.1
   CDP + Reduced thioredoxin → DCDP + H2O + Oxidized thioredoxin  (cytosol)
   Genes: WP_044411662.1 or WP_083944922.1 or (WP_044407710.1 and WP_096777580.1) or (WP_044407710.1 and WP_044411662.1 and WP_096777580.1) or (WP_044407710.1 and WP_083944922.1 and WP_096777580.1)

25. Cytidylate kinase (dCMP), EC 2.7.4.25
   ATP + DCMP ⇌ ADP + DCDP  (cytosol)
   Genes: WP_044406166.1

26. Nucleoside-diphosphate kinase (ATP:dCDP), EC 2.7.4.6
   ATP + DCDP ⇌ ADP + DCTP  (cytosol)
   Genes: WP_044410032.1 or WP_044413858.1

27. DCTP deaminase, EC 3.5.4.13
   DCTP + H+ + H2O → DUTP + Ammonium  (cytosol)
   Genes: WP_044409552.1

28. DUTP diphosphatase, EC 3.6.1.23
   DUTP + H2O → DUMP + H+ + Diphosphate  (cytosol)
   Genes: WP_044410176.1

29. 5'-nucleotidase (dUMP), EC 3.1.3.89
   DUMP + H2O → Deoxyuridine + Phosphate  (cytosol)
   Genes: WP_044406119.1 or WP_044406300.1 or WP_083945069.1

30. Deoxyuridine kinase (ATP:Deoxyuridine), EC 2.7.1.21
   ATP + Deoxyuridine → ADP + DUMP + H+  (cytosol)

31. Thymidylate synthase, EC 2.1.1.45
   DUMP + 5,10-Methylenetetrahydrofolate → 7,8-Dihydrofolate + DTMP  (cytosol)
   Genes: WP_044407387.1

32. DTMP kinase, EC 2.7.4.9
   ATP + DTMP ⇌ ADP + DTDP  (cytosol)
   Genes: WP_044407955.1

33. Nucleoside-diphosphate kinase (ATP:dTDP), EC 2.7.4.6
   ATP + DTDP ⇌ ADP + DTTP  (cytosol)
   Genes: WP_044410032.1 or WP_044413858.1

34. 5'-nucleotidase (dTMP), EC 3.1.3.89
   DTMP + H2O → Phosphate + Thymidine  (cytosol)
   Genes: WP_044406119.1 or WP_044406300.1 or WP_083945069.1

35. Thymidine kinase (ATP:thymidine), EC 2.7.1.21
   ATP + Thymidine → ADP + DTMP + H+  (cytosol)

36. Uridylate kinase (dUMP), EC 2.7.4.9
   ATP + DUMP ⇌ ADP + DUDP  (cytosol)
   Genes: WP_044411275.1

37. Nucleoside-diphosphate kinase (ATP:dUDP), EC 2.7.4.6
   ATP + DUDP ⇌ ADP + DUTP  (cytosol)
   Genes: WP_044410032.1 or WP_044413858.1

38. Deoxyadenylate kinase, EC 2.7.4.3
   ATP + DAMP ⇌ ADP + DADP  (cytosol)
   Genes: WP_044406702.1 or WP_044413858.1

39. Nucleoside-diphosphate kinase (ATP:dADP), EC 2.7.4.6
   ATP + DADP ⇌ ADP + DATP  (cytosol)
   Genes: WP_044410032.1 or WP_044413858.1

40. DATP amine hydrolysis (spontaneous)
   DATP + H+ + H2O → DITP + Ammonium  (cytosol)
   Genes: none (spontaneous)

41. Nucleoside triphosphate pyrophosphorylase (ditp), EC 3.6.1.66
   DITP + H2O → DIMP + H+ + Diphosphate  (cytosol)
   Genes: WP_044411756.1

42. 5'-nucleotidase (dIMP)
   DIMP + H2O → Deoxyinosine + Phosphate  (cytosol)
   Genes: WP_044406119.1

43. Deoxyguanylate kinase (dGMP:ATP), EC 2.7.4.8
   ATP + DGMP ⇌ ADP + DGDP  (cytosol)
   Genes: WP_044408200.1

44. Nucleoside-diphosphate kinase (ATP:dGDP), EC 2.7.4.6
   ATP + DGDP ⇌ ADP + DGTP  (cytosol)
   Genes: WP_044410032.1 or WP_044413858.1

45. Nucleoside triphosphate tripolyhydrolase, EC 3.1.5.1
   DGTP + H2O → Deoxyguanosine + Inorganic triphosphate  (cytosol)
   Genes: WP_052501435.1

46. Diguanylate cyclase
   2 GTP → 2 Diphosphate + Cyclic diguanosine monophosphate  (cytosol)
   Genes: WP_044407309.1 or WP_044408502.1 or WP_044410510.1 or WP_044413832.1 or WP_052501345.1 or WP_052501358.1 or WP_052501370.1 or WP_052501416.1 or WP_052501464.1 or WP_052501491.1 or WP_052501492.1 or WP_052501559.1 or WP_052501586.1 or WP_083945024.1

47. GTP amine hydrolysis (spontaneous)
   GTP + H+ + H2O → Ammonium + XTP  (cytosol)
   Genes: none (spontaneous)

48. Nucleoside triphosphate pyrophosphorylase (xtp), EC 3.6.1.66
   H2O + XTP → H+ + Diphosphate + Xanthosine 5'-phosphate  (cytosol)
   Genes: WP_044411756.1

49. 5'-nucleotidase (XMP), EC 3.1.3.5
   H2O + Xanthosine 5'-phosphate → Phosphate + Xanthosine  (cytosol)
   Genes: WP_044406119.1 or WP_044406300.1 or WP_083945069.1

50. Guanylate cyclase, EC 4.6.1.2
   GTP → 3',5'-Cyclic GMP + Diphosphate  (cytosol)
   Genes: WP_044407952.1

51. 3',5'-cyclic-nucleotide phosphodiesterase, EC 3.1.4.35
   3',5'-Cyclic GMP + H2O → GMP + H+  (cytosol)
   Genes: WP_044412607.1

52. Guanylate kinase (GMP:ATP), EC 2.7.4.8
   ATP + GMP ⇌ ADP + GDP  (cytosol)
   Genes: WP_044408200.1

53. 5'-nucleotidase (GMP), EC 3.1.3.5
   GMP + H2O → Guanosine + Phosphate  (cytosol)
   Genes: WP_044406119.1 or WP_044406300.1 or WP_083945069.1

54. Guanosine kinase, EC 2.7.1.73
   ATP + Guanosine → ADP + GMP + H+  (cytosol)

55. Purine-nucleoside phosphorylase (Guanosine), EC 2.4.2.15
   Guanosine + Phosphate ⇌ Guanine + Alpha-D-Ribose 1-phosphate  (cytosol)

56. Guanine phosphoribosyltransferase, EC 2.4.2.8
   Guanine + 5-Phospho-alpha-D-ribose 1-diphosphate → GMP + Diphosphate  (cytosol)
   Genes: WP_044408721.1

57. Linear diguanylate phosphodiesterase
   H2O + 5-Phosphoguanylyl(3->5)guanosine → 2 GMP + H+  (cytosol)

58. Nucleoside-diphosphate kinase (ATP:GDP), EC 2.7.4.6
   ATP + GDP ⇌ ADP + GTP  (cytosol)
   Genes: WP_044410032.1 or WP_044413858.1

59. Nucleoside-diphosphate kinase (ATP:UDP), EC 2.7.4.6
   ATP + UDP ⇌ ADP + UTP  (cytosol)
   Genes: WP_044410032.1 or WP_044413858.1

60. Nicotinate-nucleotide adenylyltransferase, EC 2.7.7.18
   ATP + H+ + Nicotinate D-ribonucleotide ⇌ Deamino-NAD+ + Diphosphate  (cytosol)
   Genes: WP_044414045.1

61. 5'-nucleotidase (UMP), EC 3.1.3.5
   H2O + UMP → Phosphate + Uridine  (periplasm)
   Genes: WP_083945069.1

62. 5'-nucleotidase (dCMP), EC 3.1.3.89
   DCMP + H2O → Deoxycytidine + Phosphate  (cytosol)
   Genes: WP_044406119.1 or WP_044406300.1 or WP_083945069.1

63. 5'-nucleotidase (CMP), EC 3.1.3.91
   CMP + H2O → Cytidine + Phosphate  (cytosol)
   Genes: WP_044406119.1 or WP_044406300.1 or WP_083945069.1

64. Cytidine kinase (GTP), EC 2.7.1.48
   Cytidine + GTP → CMP + GDP + H+  (cytosol)

65. 5'-nucleotidase (dAMP), EC 3.1.3.89
   DAMP + H2O → Deoxyadenosine + Phosphate  (cytosol)
   Genes: WP_044406119.1 or WP_044406300.1 or WP_083945069.1

66. 5'-nucleotidase (AMP), EC 3.1.3.5
   AMP + H2O → Adenosine + Phosphate  (cytosol)
   Genes: WP_044406119.1 or WP_044406300.1 or WP_083945069.1

67. Adenosine kinase, EC 2.7.1.74
   Adenosine + ATP → ADP + AMP + H+  (cytosol)
   Genes: WP_044413858.1

68. 5'-nucleotidase (dGMP), EC 3.1.3.89
   DGMP + H2O → Deoxyguanosine + Phosphate  (cytosol)
   Genes: WP_044406119.1 or WP_044406300.1 or WP_083945069.1

69. Nucleoside-triphosphatase (GTP), EC 3.6.5.6
   GTP + H2O → GDP + H+ + Phosphate  (cytosol)
   Genes: WP_044410968.1

70. Nucleoside triphosphate tripolyhydrolase
   GTP + H2O → Guanosine + Inorganic triphosphate  (cytosol)
   Genes: WP_052501435.1

71. Ribonucleoside-diphosphate reductase (ADP), EC 1.17.4.1
   ADP + Reduced thioredoxin → DADP + H2O + Oxidized thioredoxin  (cytosol)
   Genes: WP_044411662.1 or WP_083944922.1 or (WP_044407710.1 and WP_096777580.1) or (WP_044407710.1 and WP_044411662.1 and WP_096777580.1) or (WP_044407710.1 and WP_083944922.1 and WP_096777580.1)

72. Ribonucleoside-diphosphate reductase (GDP), EC 1.17.4.1
   GDP + Reduced thioredoxin → DGDP + H2O + Oxidized thioredoxin  (cytosol)
   Genes: WP_044411662.1 or WP_083944922.1 or (WP_044407710.1 and WP_096777580.1) or (WP_044407710.1 and WP_044411662.1 and WP_096777580.1) or (WP_044407710.1 and WP_083944922.1 and WP_096777580.1)

73. Ribonucleoside-diphosphate reductase (UDP), EC 1.17.4.1
   Reduced thioredoxin + UDP → DUDP + H2O + Oxidized thioredoxin  (cytosol)
   Genes: WP_044411662.1 or WP_083944922.1 or (WP_044407710.1 and WP_096777580.1) or (WP_044407710.1 and WP_044411662.1 and WP_096777580.1) or (WP_044407710.1 and WP_083944922.1 and WP_096777580.1)

Genes: WP_044413858.1, WP_044407952.1, WP_044411867.1, WP_044408721.1, WP_044410950.1, WP_044409561.1, WP_044407981.1, WP_044406166.1, WP_044406702.1, WP_044409552.1, WP_044408200.1, WP_044407309.1, WP_044408502.1, WP_044410510.1, WP_044413832.1, WP_052501345.1, WP_052501358.1, WP_052501370.1, WP_052501416.1, WP_052501464.1, WP_052501491.1, WP_052501492.1, WP_052501559.1, WP_052501586.1, WP_083945024.1, WP_044407955.1, WP_044410176.1, WP_044410032.1, WP_044414045.1, WP_044406119.1, WP_044406300.1, WP_083945069.1, WP_044410968.1, WP_044411756.1, WP_052501435.1, WP_044412607.1, WP_044411662.1, WP_083944922.1, WP_044407710.1, WP_096777580.1, WP_044407387.1, WP_044411275.1, WP_044407797.1